A KEGG organism pathway
Organism: Flavobacterium ammonificans (Prokaryotes > Bacteria > Bacteroidota > Flavobacterium)
Genes are placed on KEGG's reference pathway by orthology. The organism may not use every step.

Reactions
* L-Selenocysteine => L-Alanine + Hydrogen selenide. L-Selenocysteine + Reduced acceptor <=> Hydrogen selenide + L-Alanine + Acceptor (R03599, EC 4.4.1.16). Catalysed by cysteine desulfurase / selenocysteine lyase: sufS (SHINM13_06020).
* Selenate => Adenylyl selenate. ATP + Selenate <=> Diphosphate + Adenylyl selenate (R04929, EC 2.7.7.4). Catalysed by sulfate adenylyltransferase subunit 1: cysN (SHINM13_09140); sulfate adenylyltransferase subunit 2: cysD (SHINM13_09130).
* Selenohomocysteine => L-Selenomethionine. Selenohomocysteine + 5-Methyltetrahydropteroyltri-L-glutamate <=> L-Selenomethionine + Tetrahydropteroyltri-L-glutamate (R09365, EC 2.1.1.13). Catalysed by 5-methyltetrahydrofolate--homocysteine methyltransferase: SHINM13_09200.
* L-Selenomethionine => Methaneselenol. L-Selenomethionine + H2O <=> Methaneselenol + Ammonia + 2-Oxobutanoate (R04770, EC 4.4.1.11). Catalysed by methionine-gamma-lyase: SHINM13_15210.
* L-Selenomethionine => Selenomethionyl-tRNA(Met). ATP + L-Selenomethionine + tRNA(Met) <=> AMP + Diphosphate + Selenomethionyl-tRNA(Met) (R04773, EC 6.1.1.10). Catalysed by methionyl-tRNA synthetase: metG (SHINM13_04520).
* Selenite => Hydrogen selenide. Hydrogen selenide + 3 NADP+ + 3 H2O <=> Selenite + 3 NADPH + 5 H+ (R03596, EC 1.8.1.9). Catalysed by thioredoxin reductase (NADPH): SHINM13_09180, trxB1 (SHINM13_11560).
* Methylselenic acid => Methaneselenol. 2 NADPH + 2 H+ + Methylselenic acid <=> 2 NADP+ + 2 H2O + Methaneselenol (R09372, EC 1.8.1.9). Catalysed by thioredoxin reductase (NADPH): SHINM13_09180, trxB1.

The pathway described above: Selenocompound metabolism - Flavobacterium ammonificans
KEGG pathway fao00450
Class: Metabolism > Metabolism of other amino acids
